Organism: Hyalangium minutum. Proteins placed by automatic annotation (unreviewed entries).

Sub-pathway: D-glyceraldehyde 3-phosphate and glycerone phosphate from D-glucose
Step 2 of 4: glucose-6-phosphate isomerase (EC 5.3.1.9). Genes: pgi (DB31_4022, A0A085W3P9)
  alpha-D-glucose 6-phosphate = beta-D-fructose 6-phosphate [RHEA:11816]

Sub-pathway: D-glyceraldehyde 3-phosphate from glycerone phosphate
Step 1 of 1: triose-phosphate isomerase (EC 5.3.1.1). Genes: tpiA (DB31_1922, A0A085WB41)
  D-glyceraldehyde 3-phosphate = dihydroxyacetone phosphate [RHEA:18585]

Sub-pathway: pyruvate from D-glyceraldehyde 3-phosphate
Step 2 of 5: phosphoglycerate kinase (EC 2.7.2.3). Genes: pgk (DB31_1921, A0A085WB40)
  (2R)-3-phosphoglycerate + ATP = (2R)-3-phospho-glyceroyl phosphate + ADP [RHEA:14801]
Step 3 of 5: phosphoglycerate mutase (2,3-diphosphoglycerate-dependent) (EC 5.4.2.11); phosphoglycerate mutase (2,3-diphosphoglycerate-independent) (EC 5.4.2.12). Genes: gpmI (DB31_1478, A0A085WCE9)
  (2R)-2-phosphoglycerate = (2R)-3-phosphoglycerate [RHEA:15901]
Step 4 of 5: phosphopyruvate hydratase (EC 4.2.1.11). Genes: eno (DB31_6306, A0A085WNR8)
  (2R)-2-phosphoglycerate = phosphoenolpyruvate + H2O [RHEA:10164]
Step 5 of 5: pyruvate kinase (EC 2.7.1.40). Genes: DB31_5931 (A0A085VYS9), DB31_5410 (A0A085WRQ5)
  pyruvate + ATP = phosphoenolpyruvate + ADP + H(+) [RHEA:18157]

Not placed at a step:
Other members. Genes: DB31_3770 (A0A085W4P3), DB31_5656 (A0A085WSF1)

Pathway: glycolysis (carbohydrate degradation) in Hyalangium minutum.
